Organism: Jeotgalicoccus meleagridis. Proteins placed by automatic annotation (unreviewed entries).

Sub-pathway: chorismate from D-erythrose 4-phosphate and phosphoenolpyruvate
Step 3 of 7: 3-dehydroquinate dehydratase (EC 4.2.1.10). Genes: aroD (JEODO184_01858, A0A6V7RQG4)
  3-dehydroquinate = 3-dehydroshikimate + H2O [RHEA:21096]
Step 4 of 7: shikimate dehydrogenase (NADP(+)) (EC 1.1.1.25). Genes: aroE (JEODO184_01361, A0A6V7RLW0)
  shikimate + NADP(+) = 3-dehydroshikimate + NADPH + H(+) [RHEA:17737]
Step 5 of 7: shikimate kinase (EC 2.7.1.71). Genes: aroK (JEODO184_01293, A0A6V7RIX8)
  shikimate + ATP = 3-phosphoshikimate + ADP + H(+) [RHEA:13121]
Step 6 of 7: 3-phosphoshikimate 1-carboxyvinyltransferase (EC 2.5.1.19). Genes: aroA (JEODO184_01229, A0A6V7RKC2)
  3-phosphoshikimate + phosphoenolpyruvate = 5-O-(1-carboxyvinyl)-3-phosphoshikimate + phosphate [RHEA:21256]
Step 7 of 7: chorismate synthase (EC 4.2.3.5). Genes: aroC (JEODO184_01231, A0A6V7RI76)
  5-O-(1-carboxyvinyl)-3-phosphoshikimate = chorismate + phosphate [RHEA:21020]

Pathway: chorismate biosynthesis (metabolic intermediate biosynthesis) in Jeotgalicoccus meleagridis.
